A KEGG organism pathway
Organism: Nonomuraea phyllanthi (Prokaryotes > Bacteria > Actinomycetota > Nonomuraea)
Derived from the reference map by orthology, which does not show that the pathway is active here.

[Genes]
- GBF35_48155: N-acetylmuramoyl-L-alanine amidase [K01448; EC 3.5.1.28]
- GBF35_00735: peptidylprolyl isomerase [K03767; EC 5.2.1.8]

This pathway is Cationic antimicrobial peptide (CAMP) resistance - Nonomuraea phyllanthi.
KEGG pathway now01503
Class: Human Diseases > Drug resistance: antimicrobial

Cationic antimicrobial peptides (CAMPs) play an important role in host defense against microbial infection and are key components of the innate immune response. These are found among all classes of life ranging from prokaryotes to humans. In addition to the natural peptides, thousands of synthetic variants have been produced. CAMPs weaken the integrity of the bacterial inner and outer membranes and subsequently kill bacterial cells. On the other hand, bacteria have developed a number of mechanisms against CAMPs. These resistance mechanisms include decreased affinity to CAMPs by substitution of anionic cell surface constituents with cationic molecules; biosynthesis and crosslinking of cell envelope components; external trapping mechanisms that bind or neutralize the CAMPs by direct secretion of proteins, or the release of CAMPs binding molecules from the host cell surface; membrane efflux pumps; and production of peptidases.
